mannitol biosynthesis

Organism: Kalanchoe laxiflora
Source: KlaxifloraCyc enzyme list, placed on PMN pathways by enzyme name (computationally predicted pathway/genome database)

Steps:
1. β-D-fructofuranose 6-phosphate <=> D-mannopyranose 6-phosphate (EC 5.3.1.8; MANNPISOM-RXN)
   enzyme: mannose-6-phosphate isomerase, encoded by Kalax.0023s0051, Kalax.0023s0048, Kalax.0666s0004, Kalax.0203s0023, Kalax.0426s0004, Kalax.0426s0007
2. D-mannopyranose 6-phosphate + NADPH + H+ => NADP+ + D-mannitol 1-phosphate (EC 1.1.1.224; MANNOSE-6-PHOSPHATE-6-REDUCTASE-RXN)
   enzyme: mannose 6-phosphate reductase, encoded by Kalax.1186s0010, Kalax.0165s0053, Kalax.0735s0015
3. H2O + D-mannitol 1-phosphate => phosphate + D-mannitol (EC 3.1.3.22; MANNITOL-1-PHOSPHATASE-RXN)
   no enzyme is linked to this step in the database

Genes (9): Kalax.0023s0051, Kalax.0023s0048, Kalax.0666s0004, Kalax.0203s0023, Kalax.0426s0004, Kalax.0426s0007, Kalax.1186s0010, Kalax.0165s0053, Kalax.0735s0015

Identifier: PWY-3881
Pathway class: Alditol Biosynthesis
Evidence in the reference record: computational

Summary (from the reference record of this pathway):
Mannitol, a six carbon polyol, is the most widely distributed sugar alcohol in nature and has been reported in more than 100 species of vascular plants. Mannitol is known as a 'compatible solute' because its accumulation does not interfere with normal metabolism. High compatible solute concentrations prevent loss of water or balance salt accumulation; however protection may also occur at concentrations too low for significant osmotic effects. It has been suggested that sugar alcohols, because of their water-like hydroxyl groups, may mimic the structure of water and maintain an artificial sphere of hydration around macromolecules. They have also been postulated as scavengers of activated oxygen species preventing peroxidation of lipids and resulting cell damage. In plants, mannitol comprises a significant portion of the soluble carbohydrates in many species. Mannitol synthesis occurs simultaneously with either sucrose synthesis or with raffinose saccharide synthesis. To date no plants have been found that only produce mannitol. Mannitol is a major photosynthetic product and form of transportable carbohydrate comprising 10 to 60% of the soluble carbohydrates. Additionally, mannitol-producing plants exhibit a high degree of salt tolerance. In higher plants, mannitol biosynthesis occurs via the isomerization of fructose-6-phosphate to mannose-6-phosphate which is in turn converted to mannitol-1-phosphate by the NADPH-dependent mannose-6-phosphate reductase, M6PR. The final step of conversion of mannitol-1-phosphate to mannitol is irreversible. Interestingly, transgenic Arabidopsis plants overexpressing Apium graveolens M6PR were shown to produce mannitol but also a mannitol-derivative: 1-O-β-D-glucopyranosyl-D-mannitol (GPM), one of two constituents of the industrial sweetener isomalt. Incidentally, these transgenic plants were also shown to have increased salt-tolerance without any observed phenotypical defects.
